EMBL GEMs Slackia heliotrinireducens DSM 20476: Exchange and demand reactions
Organism: Slackia heliotrinireducens DSM 20476
115 reactions.

Boundary reactions, extracellular space, both ways: (S)-Propane-1,2-diol; H2O; Meso-2,6-Diaminoheptanedioate; H+; 2-Phosphoglycolate; L-Leucine; 3-Oxoadipate; L-Alanine; Chloride; L-alanine-D-glutamate-meso-2,6-diaminoheptanedioate-D-alanine; Acetaldehyde; N-Acetyl-D-glucosamine; Acetate; Phosphate; Riboflavin; R Acetoin; Ammonium; Adenine; 2-Oxoglutarate; L-Malate; L-Asparagine; D-Alanine; L-Glutamine; Glycine; L-Serine; L-Threonine; L-Arginine; Cys-Gly; N-Acetyl-D-glucosamine(anhydrous)N-Acetylmuramic acid; Fe3+; L-Lysine; Ornithine; L-Aspartate; Potassium; L-Proline; Beta-Alanine; Calcium; Cellulose (n=6 repeating units); Citrate; Magnesium; Mn2+; Co2+; Zinc; Succinate; Formate; CO2; Coenzyme A; Cu2+; O2; L-Cystathionine; L-Glutamate; Diacetyl; Decanoate (n-C10:0); Dihydroxyacetone; D-Lactate; D-Serine; Fe2+; D-Fructose; Fumarate; Glycerophosphoglycerol; Beta-1,3/1,4-glucan (Barley, n=6, Glc beta1->3,4 Glc); Beta-1,3/1,4-glucan (Barley, n=4, Glc beta1->3,4 Glc); Glycine betaine; Glycolate; Guanine; Hydrogen sulfide; Protoheme; 4-Hydroxyphenylacetate; Hypoxanthine; Hexanoate (n-C6:0); Indole 3 acetaldehyde; L-Isoleucine; Myo-Inositol; L-Lactate; Laminaribiose; Maltoheptaose; D-Mannose 1-phosphate; Two linked disacharide pentapeptide murein units (uncrosslinked, middle of chain); Two disacharide linked murein units, pentapeptide crosslinked tetrapeptide (A2pm->D-ala) (middle of chain); Three disacharide linked murein units (pentapeptide crosslinked tetrapeptide (A2pm->D-ala) tetrapeptide corsslinked tetrapeptide (A2pm->D-ala)) (middle of chain); Two disacharide linked murein units, tetrapeptide corsslinked tetrapeptide (A2pm->D-ala) (middle of chain); Three disacharide linked murein units (tetrapeptide crosslinked tetrapeptide (A2pm->D-ala) & tetrapeptide corsslinked tetrapeptide (A2pm->D-ala)) (middle of chain); Two linked disacharide pentapeptide and tetrapeptide murein units (uncrosslinked, middle of chain); Two linked disacharide tetrapeptide murein units (uncrosslinked, middle of chain); Two linked disacharide tetrapeptide and tripeptide murein units (uncrosslinked, middle of chain); Two linked disacharide pentapeptide and tripeptide murein units (uncrosslinked, middle of chain); L-Methionine; L methionine R oxide; Molybdate; Undecaprenyl diphosphate; Nitrous oxide; Nitrate; Nitric oxide; Undecaprenyl diphosphate galactose-rhamnose-mannose-abequose-acetyl; Octanoate (n-C8:0); Phenylacetic acid; (R)-Pantothenate; Propionate (n-C3:0); Putrescine; Pyridoxine; Sulfate; Urate; Raffinose; Spermidine; Sulfur; Sucrose; Thiamin; Thymine; Thiosulfate; Undecaprenyl phosphate; Uracil; Xanthine.

Boundary reactions, cytosol, leaves the system: 5'-deoxyribose; Bis-molybdopterin guanine dinucleotide; Siroheme.